Organism: Allobosea psychrotolerans. Proteins placed by automatic annotation (unreviewed entries).

Sub-pathway: N(2)-acetyl-L-ornithine from L-glutamate
Step 1 of 4: amino-acid N-acetyltransferase (EC 2.3.1.1); glutamate N-acetyltransferase (EC 2.3.1.35). Genes: argJ (CYD53_10823, A0A2S4M830)
  L-glutamate + acetyl-CoA = N-acetyl-L-glutamate + CoA + H(+) [RHEA:24292]
  N(2)-acetyl-L-ornithine + L-glutamate = N-acetyl-L-glutamate + L-ornithine [RHEA:15349]
Step 2 of 4: acetylglutamate kinase (EC 2.7.2.8). Genes: argB (CYD53_109114, A0A2S4M705)
  N-acetyl-L-glutamate + ATP = N-acetyl-L-glutamyl 5-phosphate + ADP [RHEA:14629]
Step 3 of 4: N-acetyl-gamma-glutamyl-phosphate reductase (EC 1.2.1.38). Genes: argC (CYD53_10722, A0A2S4M933), argC (CYD53_10233, A0A2S4MKM2)
  N-acetyl-L-glutamate 5-semialdehyde + phosphate + NADP(+) = N-acetyl-L-glutamyl 5-phosphate + NADPH + H(+) [RHEA:21588]
Step 4 of 4: acetylornithine transaminase (EC 2.6.1.11). Genes: argD (CYD53_10996, A0A2S4M780)
  N(2)-acetyl-L-ornithine + 2-oxoglutarate = N-acetyl-L-glutamate 5-semialdehyde + L-glutamate [RHEA:18049]

Sub-pathway: carbamoyl phosphate from bicarbonate
Step 1 of 1: carbamoyl-phosphate synthase (glutamine-hydrolyzing) (EC 6.3.5.5). Genes: carA (CYD53_101359, A0A2S4MRD1)
  hydrogencarbonate + L-glutamine + 2 ATP + H2O = carbamoyl phosphate + L-glutamate + 2 ADP + phosphate + 2 H(+) [RHEA:18633]
  L-glutamine + H2O = L-glutamate + NH4(+) [RHEA:15889]
Step 1 of 1: carbamoyl-phosphate synthase (glutamine-hydrolyzing) (EC 6.3.5.5); carbamoyl-phosphate synthase (ammonia) (EC 6.3.4.16). Genes: carB (CYD53_101339, A0A2S4MRB1)
  hydrogencarbonate + L-glutamine + 2 ATP + H2O = carbamoyl phosphate + L-glutamate + 2 ADP + phosphate + 2 H(+) [RHEA:18633]
  hydrogencarbonate + NH4(+) + 2 ATP = carbamoyl phosphate + 2 ADP + phosphate + 2 H(+) [RHEA:18029]

Sub-pathway: L-arginine from L-ornithine and carbamoyl phosphate
Step 2 of 3: argininosuccinate synthase (EC 6.3.4.5). Genes: argG (CYD53_11914, A0A2S4LXZ8)
  L-citrulline + L-aspartate + ATP = 2-(N(omega)-L-arginino)succinate + AMP + diphosphate + H(+) [RHEA:10932]
Step 3 of 3: argininosuccinate lyase (EC 4.3.2.1). Genes: argH (CYD53_12513, A0A2S4LV89), CYD53_12067 (A0A2S4LXJ7), argH (CYD53_108165, A0A2S4M8H3), argH (CYD53_106104, A0A2S4MAZ4), CYD53_10489 (A0A2S4MEG1), argH (CYD53_102343, A0A2S4MKY9)
  2-(N(omega)-L-arginino)succinate = fumarate + L-arginine [RHEA:24020]

Pathway: L-arginine biosynthesis (amino-acid biosynthesis) in Allobosea psychrotolerans.
